2494702.15 (emmamglass/ProbioticsAndWomensHealth): Pyrimidine metabolism
Organism: Enterobacter huaxiensis
76 reactions and 76 genes.
The model file names no subsystems; reactions are grouped by the subsystem or pathway that their identifiers have in BiGG, VMH, KEGG or MetaCyc, so a group may be only a fragment of its pathway.
Identifiers like enc:ECL_01748 are KEGG genes, often of other species, which seem to stand in for this genome's matching genes.

1. ODCase, EC 4.1.1.23
   Orotidylic acid + H+ → CO2 + UMP  (cytosol)
   Genes: enc:ECL_01748

2. Rxnqt-4150, EC 3.1.3.5
   H2O + UMP → Uridine + Phosphate  (cytosol)
   Genes: enl:A3UG_03195 or eclz:LI64_16735 or bih:BIP78_1623 or lni:CWR52_06960 or nmk:CHR53_23625 or eas:Entas_4095

3. Uridine:Phosphate Alpha-D-Ribosyltransferase, EC 2.4.2.2, 2.4.2.3
   Phosphate + Uridine ⇌ Uracil + Ribose 1-phosphate  (cytosol)
   Genes: enc:ECL_01149 or enc:ECL_04964

4. UMP diphosphorylase, EC 2.4.2.9
   Uracil + PRPP → PPi + H+ + UMP  (cytosol)
   Genes: eau:DI57_02965

5. Ump Kinase, EC 2.7.4.14, 2.7.4.22, 2.7.4.4
   ATP + H+ + UMP ⇌ ADP + UDP  (cytosol)
   Genes: eclz:LI64_07820 or ecan:CWI88_18075

6. ITP:uridine 5'-phosphotransferase, EC 2.7.1.48
   ITP + Uridine ⇌ H+ + IDP + UMP  (cytosol)
   Genes: psub:Pelsub_P2740 or lax:APT61_07635

7. ITP:cytidine 5'-phosphotransferase, EC 2.7.1.48
   ITP + Cytidine ⇌ CMP + H+ + IDP  (cytosol)
   Genes: psub:Pelsub_P2740 or lax:APT61_07635

8. dUTP:uridine 5'-phosphotransferase, EC 2.7.1.48
   Uridine + dUTP ⇌ H+ + UMP + dUDP  (cytosol)
   Genes: psub:Pelsub_P2740 or lax:APT61_07635

9. dGTP:uridine 5'-phosphotransferase, EC 2.7.1.48
   dGTP + Uridine ⇌ H+ + UMP + dGDP  (cytosol)
   Genes: psub:Pelsub_P2740 or lax:APT61_07635

10. GTP:uridine 5'-phosphotransferase, EC 2.7.1.48
   GTP + Uridine ⇌ GDP + H+ + UMP  (cytosol)
   Genes: psub:Pelsub_P2740 or lax:APT61_07635

11. UTP:uridine 5'-phosphotransferase, EC 2.7.1.48
   UTP + Uridine ⇌ UDP + H+ + UMP  (cytosol)
   Genes: psub:Pelsub_P2740 or lax:APT61_07635

12. dCTP:uridine 5'-phosphotransferase, EC 2.7.1.48
   Uridine + dCTP ⇌ H+ + UMP + dCDP  (cytosol)
   Genes: psub:Pelsub_P2740 or lax:APT61_07635

13. dTTP:uridine 5'-phosphotransferase, EC 2.7.1.48
   Uridine + TTP ⇌ H+ + UMP + dTDP  (cytosol)
   Genes: psub:Pelsub_P2740 or lax:APT61_07635

14. ATP:uridine 5'-phosphotransferase, EC 2.7.1.48
   ATP + Uridine ⇌ ADP + H+ + UMP  (cytosol)
   Genes: psub:Pelsub_P2740 or lax:APT61_07635

15. dATP:uridine 5'-phosphotransferase, EC 2.7.1.48
   dATP + Uridine ⇌ H+ + UMP + dADP  (cytosol)
   Genes: psub:Pelsub_P2740 or lax:APT61_07635

16. dATP:cytidine 5'-phosphotransferase, EC 2.7.1.48
   dATP + Cytidine ⇌ CMP + H+ + dADP  (cytosol)
   Genes: psub:Pelsub_P2740 or lax:APT61_07635

17. Thymidylate Kinase, EC 2.7.4.12, 2.7.4.13, 2.7.4.9
   ATP + H+ + dTMP ⇌ dTDP + ADP  (cytosol)
   Genes: enx:NI40_008460

18. Dtdp Phosphotransferase, EC 2.7.4.6
   ATP + dTDP ⇌ ADP + TTP  (cytosol)
   Genes: enc:ECL_03860

19. dTTP:cytidine 5'-phosphotransferase, EC 2.7.1.48
   TTP + Cytidine ⇌ CMP + H+ + dTDP  (cytosol)
   Genes: psub:Pelsub_P2740 or lax:APT61_07635

20. 2'-Deoxycytidine diphosphate:oxidized-thioredoxin 2'-oxidoreductase, EC 1.17.4.1
   CDP + trdrd ⇌ dCDP + H2O + trdox  (cytosol)
   Genes: jpo:G7058_09485 or ebg:FAI37_11775 or eau:DI57_01890 or ecln:ECNIH4_07355 or eau:DI57_03890

21. Cytidylate Kinase, EC 2.7.4.14, 2.7.4.25
   ATP + H+ + dCMP ⇌ ADP + dCDP  (cytosol)
   Genes: eclz:LI64_07820

22. Dcdp Phosphotransferase, EC 2.7.4.6
   ATP + dCDP ⇌ dCTP + ADP  (cytosol)
   Genes: enc:ECL_03860

23. dCTP:cytidine 5'-phosphotransferase, EC 2.7.1.48
   dCTP + Cytidine ⇌ CMP + H+ + dCDP  (cytosol)
   Genes: psub:Pelsub_P2740 or lax:APT61_07635

24. Dctp Deaminase, EC 3.5.4.13
   H2O + H+ + dCTP ⇌ NH3 + dUTP  (cytosol)
   Genes: ecln:ECNIH4_07905

25. Dutp Pyrophosphatase, EC 3.6.1.19, 3.6.1.23
   dUTP + H2O → dUMP + PPi + 2 H+  (cytosol)
   Genes: ebg:FAI37_10560 or cst:CLOST_0588 or ecln:ECNIH4_00695

26. 5'-Nucleotidase (Dump), EC 3.1.3.5
   H2O + dUMP → Deoxyuridine + Phosphate  (cytosol)
   Genes: enl:A3UG_03195 or eclz:LI64_16735 or eec:EcWSU1_03164 or bih:BIP78_1623 or lni:CWR52_06960 or nmk:CHR53_23625 or eas:Entas_4095

27. deoxyuridine:orthophosphate 2-deoxy-D-ribosyltransferase, EC 2.4.2.1, 2.4.2.23, 2.4.2.3
   Phosphate + Deoxyuridine ⇌ Uracil + deoxyribose-1-phosphate  (cytosol)
   Genes: ecle:ECNIH2_04115 or apv:Apar_0977 or enc:ECL_04964 or enx:NI40_003085

28. Uracil,Fmnh2:Oxygen Oxidoreductase (Uracil Hydroxylating, Ring-Opening), EC 1.14.99.46
   O2 + Uracil + FMNH2 → (2Z)-3-(carbamoylamino)prop-2-eneperoxoic acid + FMN  (cytosol)
   Genes: ebg:FAI37_21405 or lni:CWR52_04090

29. (Z)-3-ureidoacrylate-peracid amidohydrolase, EC 3.5.1.-, 3.5.1.110
   H2O + (2Z)-3-(carbamoylamino)prop-2-eneperoxoic acid ⇌ (2Z)-3-aminoprop-2-eneperoxoic acid + H+ + Carbamate  (cytosol)
   Genes: rob:CK5_32920 or ebg:FAI37_21410 or pri:PRIO_2645 or pud:G9Q38_02655 or aht:ANTHELSMS3_02580

30. Thymidine:Phosphate Deoxy-Alpha-D-Ribosyltransferase, EC 2.4.2.2, 2.4.2.4
   Phosphate + Thymidine ⇌ deoxyribose-1-phosphate + Thymine  (cytosol)
   Genes: ecle:ECNIH2_04115 or enc:ECL_01149

31. 5-Methylcytosine aminohydrolase, EC 3.5.4.1
   5-Methylcytosine + H2O + H+ ⇌ Thymine + NH3  (cytosol)
   Genes: eau:DI57_20230 or htq:FRZ44_21780

32. ATP:deoxyuridine 5'-phosphotransferase, EC 2.7.1.21
   ATP + Deoxyuridine ⇌ ADP + H+ + dUMP  (cytosol)
   Genes: ecle:ECNIH2_12730

33. 5,10-Methylenetetrahydrofolate:dUMP C-methyltransferase, EC 2.1.1.45
   5-10-Methylenetetrahydrofolate + dUMP → dTMP + Dihydrofolate  (cytosol)
   Genes: lef:LJPFL01_3333

34. 5'-nucleotidase (dTMP), EC 3.1.3.35, 3.1.3.5
   dTMP + H2O → Thymidine + Phosphate  (cytosol)
   Genes: enl:A3UG_03195 or eclz:LI64_16735 or eec:EcWSU1_03164 or bih:BIP78_1623 or lni:CWR52_06960 or nmk:CHR53_23625 or eas:Entas_4095

35. ATP:thymidine 5'-phosphotransferase, EC 2.7.1.21
   Thymidine + ATP ⇌ dTMP + ADP + H+  (cytosol)
   Genes: ecle:ECNIH2_12730

36. ATP:dUMP phosphotransferase, EC 2.7.4.4, 2.7.4.9
   ATP + H+ + dUMP ⇌ ADP + dUDP  (cytosol)
   Genes: enx:NI40_008460

37. 2'-Deoxyuridine 5'-diphosphate:oxidized-thioredoxin, EC 1.17.4.1
   UDP + trdrd ⇌ dUDP + H2O + trdox  (cytosol)
   Genes: jpo:G7058_09485 or ebg:FAI37_11775 or eau:DI57_01890 or ecln:ECNIH4_07355 or eau:DI57_03890

38. Dudp Phosphotransferase, EC 2.7.4.6
   ATP + dUDP ⇌ ADP + dUTP  (cytosol)
   Genes: enc:ECL_03860

39. dUTP:cytidine 5'-phosphotransferase, EC 2.7.1.48
   dUTP + Cytidine ⇌ CMP + H+ + dUDP  (cytosol)
   Genes: psub:Pelsub_P2740 or lax:APT61_07635

40. Thioredoxin Reductase (Nadph), EC 1.6.4.5, 1.8.1.9
   trdox + NADPH + H+ ⇌ trdrd + NADP  (cytosol)
   Genes: mche:BB28_13670 or chy:CHY_0560 or nmg:Nmag_0784 or eas:Entas_1399 or tac:Ta0984 or hdl:HALDL1_09755 or sali:L593_11230 or git:C6V83_10585 or elm:ELI_0642

41. Deoxycytidine aminohydrolase, EC 3.5.4.14, 3.5.4.5
   H2O + H+ + Deoxycytidine ⇌ NH3 + Deoxyuridine  (cytosol)
   Genes: ebg:FAI37_14090 or dau:Daud_2046

42. dGTP:cytidine 5'-phosphotransferase, EC 2.7.1.48
   dGTP + Cytidine ⇌ CMP + H+ + dGDP  (cytosol)
   Genes: psub:Pelsub_P2740 or lax:APT61_07635

43. Cytidine:orthophosphate alpha-D-ribosyltransferase, EC 2.4.2.2
   Cytosine + Ribose 1-phosphate → Phosphate + Cytidine  (cytosol)
   Genes: enc:ECL_01149

44. Cytidine Deaminase, EC 3.5.4.5
   H2O + H+ + Cytidine ⇌ NH3 + Uridine  (cytosol)
   Genes: ebg:FAI37_14090 or dau:Daud_2046

45. UTP:cytidine 5'-phosphotransferase, EC 2.7.1.48
   UTP + Cytidine ⇌ UDP + CMP + H+  (cytosol)
   Genes: psub:Pelsub_P2740 or lax:APT61_07635

46. ATP:cytidine 5'-phosphotransferase, EC 2.7.1.-, 2.7.1.213, 2.7.1.48
   ATP + Cytidine ⇌ ADP + CMP + H+  (cytosol)
   Genes: psub:Pelsub_P2740 or lax:APT61_07635

47. GTP:cytidine 5'-phosphotransferase, EC 2.7.1.-, 2.7.1.48
   GTP + Cytidine ⇌ GDP + CMP + H+  (cytosol)
   Genes: psub:Pelsub_P2740 or lax:APT61_07635

48. 3-Hydroxypropionate:Nadp+ Oxidoreductase, EC 1.1.1.-, 1.1.1.298
   Hydracrylic acid + NADP ⇌ 3-Oxopropanoate + NADPH + H+  (cytosol)
   Genes: tfo:BFO_2016 or ern:BFV67_09740 or enx:NI40_007650 or alg:AQULUS_13690 or lne:FZC33_01165

49. R09983, EC 3.5.1.-
   (2Z)-3-aminoprop-2-enoate + H2O + H+ ⇌ NH3 + 3-Oxopropanoate  (cytosol)
   Genes: eau:DI57_10705

50. 5'-Nucleotidase (Dcmp), EC 3.1.3.-, 3.1.3.5
   dCMP + H2O → Deoxycytidine + Phosphate  (cytosol)
   Genes: enl:A3UG_03195 or eclz:LI64_16735 or eec:EcWSU1_03164 or bih:BIP78_1623 or lni:CWR52_06960 or nmk:CHR53_23625 or eas:Entas_4095

51. Cytidine-5'-Monophosphate Phosphohydrolase, EC 3.1.3.5, 3.1.3.91
   H2O + CMP → Cytidine + Phosphate  (cytosol)
   Genes: enl:A3UG_03195 or eclz:LI64_16735 or bih:BIP78_1623 or lni:CWR52_06960 or nmk:CHR53_23625 or eas:Entas_4095

52. Beta-ureidopropionase, EC 3.5.1.6
   3-Ureidopropanoate + H2O + 2 H+ → CO2 + NH3 + beta-Alanine  (cytosol)
   Genes: esh:C1N69_11720

53. 3-Ureidoisobutyrate amidohydrolase, EC 3.5.1.6
   3-Ureidoisobutyrate + H2O + 2 H+ → L-3-Amino-isobutyrate + CO2 + NH3  (cytosol)
   Genes: esh:C1N69_11720

54. Cytidylate Kinase, EC 2.7.4.14, 2.7.4.25
   ATP + CMP + H+ ⇌ ADP + CDP  (cytosol)
   Genes: eclz:LI64_07820

55. ATP:CDP phosphotransferase, EC 2.7.4.6
   ATP + CDP ⇌ ADP + CTP  (cytosol)
   Genes: enc:ECL_03860

56. Ctp Diphosphohydrolase (Diphosphate-Forming), EC 3.6.1.-, 3.6.1.65, 3.6.1.8
   CTP + H2O → PPi + CMP + 2 H+  (cytosol)
   Genes: ecle:ECNIH2_18265

57. CTP aminohydrolase, EC 3.5.4.13
   H2O + CTP + H+ ⇌ NH3 + UTP  (cytosol)
   Genes: ecln:ECNIH4_07905

58. CTP synthase, EC 6.3.4.2
   H2O + ATP + L-Glutamine + UTP → ADP + Phosphate + L-Glutamate + CTP + 2 H+  (cytosol)
   Genes: dda:Dd703_3700 or eau:DI57_01400 or hhm:BN341_18130

59. Utp:Ammonia Ligase (Adp-Forming), EC 6.3.4.2
   ATP + NH3 + UTP → ADP + Phosphate + CTP + 2 H+  (cytosol)
   Genes: dda:Dd703_3700 or eau:DI57_01400 or hhm:BN341_18130

60. Uridine triphosphate pyrophosphohydrolase, EC 3.6.1.19, 3.6.1.8
   H2O + UTP → PPi + 2 H+ + UMP  (cytosol)
   Genes: ecle:ECNIH2_18265

61. ATP:UDP phosphotransferase, EC 2.7.4.6
   ATP + UDP ⇌ ADP + UTP  (cytosol)
   Genes: enc:ECL_03860

62. Udpglucose Pyrophosphohydrolase, EC 3.6.1.45, 3.6.1.8, 3.6.1.9
   H2O + UDP-glucose → 2 H+ + Glucose-1-phosphate + UMP  (cytosol)
   Genes: ecle:ECNIH2_18265

63. CARBPSYN-RXN, EC 6.3.5.5
   H2O + 2 ATP + L-Glutamine + H2CO3 → 2 ADP + Phosphate + L-Glutamate + 2 H+ + Carbamoylphosphate  (cytosol)
   Genes: eau:DI57_15145 or haxi:HAALTHF_04080n or ebg:FAI37_03205

64. ASPCARBTRANS-RXN, EC 2.1.3.2
   Carbamoylphosphate + L-Aspartate → Phosphate + H+ + N-Carbamoyl-L-aspartate  (cytosol)
   Genes: ecle:ECNIH2_03485 or smag:AN936_04810 or ecan:CWI88_19665

65. Dihydroorotase, EC 3.5.2.3
   N-Carbamoyl-L-aspartate + H+ ⇌ H2O + S-Dihydroorotate  (cytosol)
   Genes: ecle:ECNIH2_03395 or esh:C1N69_08550

66. (S)-Dihydroorotate:Nad+ Oxidoreductase, EC 1.3.1.14, 1.3.3.2
   S-Dihydroorotate + NAD ⇌ Orotate + NADH + H+  (cytosol)
   Genes: metc:MTCT_1105 or thr:TRQ7_03185

67. (S)-dihydroorotate:quinone oxidoreductase, EC 1.3.5.2
   Chinone + S-Dihydroorotate ⇌ Orotate + Quinol  (cytosol)
   Genes: ebg:FAI37_21815

68. OPRT, EC 2.4.2.10
   PPi + H+ + Orotidylic acid ⇌ PRPP + Orotate  (cytosol)
   Genes: ecle:ECNIH2_01245

69. Ureidoacrylate Amidohydrolase, EC 3.5.1.110
   (2Z)-3-(carbamoylamino)prop-2-enoate + H2O → (2Z)-3-aminoprop-2-enoate + H+ + Carbamate  (cytosol)
   Genes: rob:CK5_32920 or ebg:FAI37_21410 or pri:PRIO_2645 or pud:G9Q38_02655 or aht:ANTHELSMS3_02580

70. Atp:2'-Deoxy-5-Hydroxymethylcytidine-5'-Diphosphate Phosphotransferase, EC 2.7.4.6
   2'-Deoxy-5-hydroxymethylcytidine-5'-diphosphate + ATP ⇌ 2'-Deoxy-5-hydroxymethylcytidine-5'-triphosphate + ADP  (cytosol)
   Genes: enc:ECL_03860

71. Cytidine-5'-Monophosphate Phosphoribohydrolase, EC 3.2.2.10
   H2O + CMP ⇌ Cytosine + alpha-D-Ribose 5-phosphate  (cytosol)
   Genes: ecli:ECNIH5_17110

72. Cytosine aminohydrolase, EC 3.5.4.1
   Cytosine + H2O + H+ → NH3 + Uracil  (cytosol)
   Genes: eau:DI57_20230 or htq:FRZ44_21780

73. 2',3'-Cyclic UMP 3'-nucleotidohydrolase, EC 3.1.4.16
   2',3'-Cyclic UMP + H2O ⇌ 3'-UMP + H+  (cytosol)
   Genes: nmk:CHR53_23625 or ecln:ECNIH4_20585

74. 3'-nucleotidase (3'-UMP), EC 3.1.3.6
   H2O + 3'-UMP → Phosphate + Uridine  (cytosol)
   Genes: nmk:CHR53_23625 or ecln:ECNIH4_20585

75. 2',3'-Cyclic CMP 3'-nucleotidohydrolase, EC 3.1.4.16
   2',3'-Cyclic CMP + H2O ⇌ 3'-CMP + H+  (cytosol)
   Genes: nmk:CHR53_23625 or ecln:ECNIH4_20585

76. 3'-nucleotidase (3'-cMP), EC 3.1.3.6
   H2O + 3'-CMP → Phosphate + Cytidine  (cytosol)
   Genes: nmk:CHR53_23625 or ecln:ECNIH4_20585

Genes: enc:ECL_01748, tfo:BFO_2016, ern:BFV67_09740, enx:NI40_007650, alg:AQULUS_13690, lne:FZC33_01165, mche:BB28_13670, chy:CHY_0560, nmg:Nmag_0784, eas:Entas_1399, tac:Ta0984, hdl:HALDL1_09755, sali:L593_11230, git:C6V83_10585, elm:ELI_0642, eau:DI57_02965, metc:MTCT_1105, thr:TRQ7_03185, eau:DI57_20230, htq:FRZ44_21780, jpo:G7058_09485, ebg:FAI37_11775, eau:DI57_01890, ecln:ECNIH4_07355, eau:DI57_03890, ebg:FAI37_10560, cst:CLOST_0588, ecln:ECNIH4_00695, enl:A3UG_03195, eclz:LI64_16735, eec:EcWSU1_03164, bih:BIP78_1623, lni:CWR52_06960, nmk:CHR53_23625, eas:Entas_4095, ecle:ECNIH2_03395, esh:C1N69_08550, ebg:FAI37_21405, lni:CWR52_04090, ecle:ECNIH2_03485, smag:AN936_04810, ecan:CWI88_19665, ecle:ECNIH2_04115, enc:ECL_01149, apv:Apar_0977, enc:ECL_04964, enx:NI40_003085, ebg:FAI37_21815, ecle:ECNIH2_12730, esh:C1N69_11720, eclz:LI64_07820, ecan:CWI88_18075, dda:Dd703_3700, eau:DI57_01400, hhm:BN341_18130, lef:LJPFL01_3333, ebg:FAI37_14090, dau:Daud_2046, ecle:ECNIH2_18265, eau:DI57_15145, haxi:HAALTHF_04080n, ebg:FAI37_03205, eau:DI57_10705, enx:NI40_008460, rob:CK5_32920, ebg:FAI37_21410, pri:PRIO_2645, pud:G9Q38_02655, aht:ANTHELSMS3_02580, enc:ECL_03860, ecli:ECNIH5_17110, ecln:ECNIH4_20585, psub:Pelsub_P2740, lax:APT61_07635, ecle:ECNIH2_01245, ecln:ECNIH4_07905